One subsystem of Gut microbiome atlas model msp_0917, a genome-scale metabolic model of unclassified Clostridiales 5 (metagenomic species pangenome msp_0917): 3 reactions.
The model file names no subsystems; reactions are grouped by the subsystem or pathway that their identifiers have in BiGG, VMH, KEGG or MetaCyc, so a group may be only a fragment of its pathway.

1. cyclohexanol:NAD+ oxidoreductase, EC 1.1.1.90, 1.1.1.245
   NADH + H+ + Cyclohexanone -> NAD + Hexalin  (cytosol)

2. epsilon-Caprolactone lactonohydrolase, EC 3.1.1.17
   H2O + 2-Oxepanone -> H+ + 6-Hydroxyhexanoate  (cytosol)

3. 6-Hydroxyhexanoate:NADP+ oxidoreductase, EC 1.1.1.2
   NADPH + H+ + 6-Oxohexanoate -> NADP + 6-Hydroxyhexanoate  (cytosol)

Subsystem: Caprolactam degradation